Molybdopterin biosynthesis in Janthinobacterium Marseille

Genome GCF_000013625.1 (Betaproteobacteria); 11 of 12 orthologous groups present.

- ModA, ABC-type molybdate transport system, periplasmic component (COG0725): MMA_RS07790 (WP_274377812.1, 252 aa), MMA_RS08530 (WP_012079496.1, 300 aa), MMA_RS18955 (WP_012081493.1, 251 aa)
- ModB, ABC-type molybdate transport system, permease component (COG4149): MMA_RS18950 (WP_012081492.1, 224 aa)
- ModC, ABC-type molybdate transport system, ATPase component (COG4148): MMA_RS18945 (WP_041296737.1, 358 aa)
- MoaA, GTP 3',8-cyclase MoaA (COG2896; EC 4.1.99.22): MMA_RS10235 (WP_012079830.1, 370 aa)
  GTP + AH2 + S-adenosyl-L-methionine = (8S)-3',8-cyclo-7,8-dihydroguanosine 5'-triphosphate + 5'-deoxyadenosine + L-methionine + A + H(+)
- MoaC, Molybdenum cofactor biosynthesis enzyme MoaC (COG0315; EC 4.6.1.17): MMA_RS14815 (WP_012080703.1, 167 aa)
  (8S)-3',8-cyclo-7,8-dihydroguanosine 5'-triphosphate = cyclic pyranopterin phosphate + diphosphate
- MoaE, Molybdopterin synthase catalytic subunit MoaE (COG0314; EC 2.8.1.12): MMA_RS06840 (WP_012079173.1, 157 aa)
  2 [molybdopterin-synthase sulfur-carrier protein]-C-terminal-Gly-aminoethanethioate + cyclic pyranopterin phosphate + H2O = molybdopterin + 2 [molybdopterin-synthase sulfur-carrier protein]-C-terminal Gly-Gly + 2 H(+)
- MoaD, Molybdopterin synthase sulfur carrier subunit MoaD (COG1977; EC 2.8.1.12): MMA_RS06835 (WP_012079172.1, 85 aa)
  2 [molybdopterin-synthase sulfur-carrier protein]-C-terminal-Gly-aminoethanethioate + cyclic pyranopterin phosphate + H2O = molybdopterin + 2 [molybdopterin-synthase sulfur-carrier protein]-C-terminal Gly-Gly + 2 H(+)
- MobA, Molybdopterin-guanine dinucleotide biosynthesis protein A (COG0746; EC 2.7.7.77): MMA_RS10240 (WP_012079831.1, 198 aa)
  Mo-molybdopterin + GTP + H(+) = Mo-molybdopterin guanine dinucleotide + diphosphate
- ThiF, Molybdopterin biosynthesis adenylyltransferase (COG0476; EC 2.7.7.80): MMA_RS16695 (WP_012081068.1, 250 aa), MMA_RS17935 (WP_012081299.1, 407 aa)
  [molybdopterin-synthase sulfur-carrier protein]-C-terminal Gly-Gly + ATP + H(+) = [molybdopterin-synthase sulfur-carrier protein]-C-terminal Gly-Gly-AMP + diphosphate
- MoeA, Molybdopterin Mo-transferase (COG0303; EC 2.10.1.1): MMA_RS06830 (WP_012079171.1, 413 aa), MMA_RS10245 (WP_143710653.1, 439 aa)
  adenylyl-molybdopterin + molybdate = Mo-molybdopterin + AMP + H(+)
- MoaB, Molybdopterin adenylyltransferase MoaB/MogA (COG0521; EC 2.7.7.75): MMA_RS05885 (WP_012078989.1, 204 aa)
  molybdopterin + ATP + H(+) = adenylyl-molybdopterin + diphosphate
Not found in this genome: MobB (COG1763)
